Glycine, serine, alanine, and threonine metabolism in Collinsella intestinalis DSM 13280
Subsystem of AGORA2 Collinsella intestinalis DSM 13280, a genome-scale metabolic model of Collinsella intestinalis DSM 13280, version 2.01. It holds 11 reactions and 9 genes.

- L-2-amino-3-oxobutanoic acid + H+ -> ammonioacetone + CO2 in the cytosol. L-2-amino-3-oxobutanoate decarboxylation (spontaneous) (EC 1.1.1.381), no gene assigned. MetaNetX MNXR68366.
- L-aspartate + ATP -> 4-Phospho-L-aspartate + ADP in the cytosol. aspartate kinase, irreversible, encoded by 521003.7.1409.peg.
- L-Aspartate 4-semialdehyde + NADP+ + phosphate <-> 4-Phospho-L-aspartate + H+ + NADPH in the cytosol. aspartate-semialdehyde dehydrogenase (EC 1.2.1.11), encoded by 521003.7.1408_2.peg. MetaNetX MNXR832.
- Choline sulfate + H2O -> Choline + H+ + sulfate in the cytosol. Choline sulfate sulfohydrolase (EC 3.1.6.6), encoded by 521003.7.peg.390. MetaNetX MNXR1156.
- L-serine + 5,6,7,8-Tetrahydrofolate <-> Glycine + H2O + 5,10-Methylenetetrahydrofolate in the cytosol. Glycine Hydroxymethyltransferase, Reversible (EC 2.1.2.1), encoded by 521003.7.176.peg. Rhea 15484; KEGG R00945; MetaNetX MNXR100142.
- L-threonine <-> Acetaldehyde + Glycine in the cytosol. Threonine Aldolase (EC 4.1.2.5), encoded by 521003.7.378.peg. MetaNetX MNXR5055.
- L-homoserine + NAD+ <-> L-Aspartate 4-semialdehyde + H+ + NADH in the cytosol. homoserine dehydrogenase (NADH) (EC 1.1.1.3), encoded by 521003.7.1268.peg. MetaNetX MNXR3044.
- L-homoserine + NADP+ <-> L-Aspartate 4-semialdehyde + H+ + NADPH in the cytosol. homoserine dehydrogenase (NADPH) (EC 1.1.1.3), encoded by 521003.7.1268.peg. MetaNetX MNXR3045.
- ATP + L-homoserine -> ADP + H+ + O-phosphonato-L-homoserine(2-) in the cytosol. homoserine kinase (EC 2.7.1.39), encoded by 521003.7.1411_6.peg. Rhea 13988; KEGG R01771; MetaNetX MNXR100737.
- H2O + O-phosphonato-L-homoserine(2-) -> phosphate + L-threonine in the cytosol. Threonine Synthase (EC 4.2.3.1), encoded by 521003.7.1410.peg. KEGG R01466; MetaNetX MNXR104846.
- 3-phosphonatooxypyruvate(3-) + L-glutamate -> 2-Oxoglutarate + O-Phospho-L-serine in the cytosol. Phosphoserine Transaminase (EC 2.6.1.52), encoded by 521003.7.148_2.peg. Rhea 14332; KEGG R04173; MetaNetX MNXR103225.